Pathway: Fatty acid degradation - Flavivirga eckloniae
KEGG pathway fek00071
Organism: Flavivirga eckloniae (Prokaryotes > Bacteria > Bacteroidota > Flavivirga)
Projected from a reference pathway through KEGG orthologs, so not all of it need apply to this organism.
Class: Metabolism > Lipid metabolism

Reactions
  (S)-3-Hydroxyhexadecanoyl-CoA <=> 3-Oxopalmitoyl-CoA. (S)-3-Hydroxyhexadecanoyl-CoA + NAD+ <=> 3-Oxopalmitoyl-CoA + NADH + H+ (R04737, EC 1.1.1.35). Catalysed by 3-hydroxyacyl-CoA dehydrogenase: C1H87_19425.
  3-Oxopalmitoyl-CoA <=> Tetradecanoyl-CoA + Acetyl-CoA. Tetradecanoyl-CoA + Acetyl-CoA <=> CoA + 3-Oxopalmitoyl-CoA (R03991, EC 2.3.1.16). Catalysed by acetyl-CoA acyltransferase: C1H87_19420.
  (S)-3-Hydroxytetradecanoyl-CoA <=> 3-Oxotetradecanoyl-CoA. (S)-3-Hydroxytetradecanoyl-CoA + NAD+ <=> 3-Oxotetradecanoyl-CoA + NADH (R04739, EC 1.1.1.35). Catalysed by 3-hydroxyacyl-CoA dehydrogenase: C1H87_19425.
  3-Oxotetradecanoyl-CoA <=> Lauroyl-CoA + Acetyl-CoA. Lauroyl-CoA + Acetyl-CoA <=> CoA + 3-Oxotetradecanoyl-CoA (R03858, EC 2.3.1.16). Catalysed by acetyl-CoA acyltransferase: C1H87_19420.
  (S)-3-Hydroxydodecanoyl-CoA <=> 3-Oxododecanoyl-CoA. (S)-3-Hydroxydodecanoyl-CoA + NAD+ <=> 3-Oxododecanoyl-CoA + NADH + H+ (R04741, EC 1.1.1.35). Catalysed by 3-hydroxyacyl-CoA dehydrogenase: C1H87_19425.
  3-Oxododecanoyl-CoA <=> Decanoyl-CoA + Acetyl-CoA. Decanoyl-CoA + Acetyl-CoA <=> CoA + 3-Oxododecanoyl-CoA (R04742, EC 2.3.1.16). Catalysed by acetyl-CoA acyltransferase: C1H87_19420.
  (S)-Hydroxydecanoyl-CoA <=> 3-Oxodecanoyl-CoA. (S)-Hydroxydecanoyl-CoA + NAD+ <=> 3-Oxodecanoyl-CoA + NADH + H+ (R04743, EC 1.1.1.35). Catalysed by 3-hydroxyacyl-CoA dehydrogenase: C1H87_19425.
  3-Oxodecanoyl-CoA <=> Octanoyl-CoA + Acetyl-CoA. Octanoyl-CoA + Acetyl-CoA <=> CoA + 3-Oxodecanoyl-CoA (R03778, EC 2.3.1.16). Catalysed by acetyl-CoA acyltransferase: C1H87_19420.
  (S)-3-Hydroxyoctanoyl-CoA <=> 3-Oxooctanoyl-CoA. (S)-3-Hydroxyoctanoyl-CoA + NAD+ <=> 3-Oxooctanoyl-CoA + NADH + H+ (R04745, EC 1.1.1.35). Catalysed by 3-hydroxyacyl-CoA dehydrogenase: C1H87_19425.
  3-Oxooctanoyl-CoA <=> Hexanoyl-CoA + Acetyl-CoA. Hexanoyl-CoA + Acetyl-CoA <=> CoA + 3-Oxooctanoyl-CoA (R04747, EC 2.3.1.16). Catalysed by acetyl-CoA acyltransferase: C1H87_19420.
  (S)-Hydroxyhexanoyl-CoA <=> 3-Oxohexanoyl-CoA. (S)-Hydroxyhexanoyl-CoA + NAD+ <=> 3-Oxohexanoyl-CoA + NADH + H+ (R04748, EC 1.1.1.35). Catalysed by 3-hydroxyacyl-CoA dehydrogenase: C1H87_19425.
  3-Oxohexanoyl-CoA <=> Butanoyl-CoA + Acetyl-CoA. Acetyl-CoA + Butanoyl-CoA <=> CoA + 3-Oxohexanoyl-CoA (R01177, EC 2.3.1.16, 2.3.1.9). Catalysed by acetyl-CoA C-acetyltransferase: C1H87_21605; acetyl-CoA acyltransferase: C1H87_19420.
  (S)-3-Hydroxybutanoyl-CoA <=> Acetoacetyl-CoA. (S)-3-Hydroxybutanoyl-CoA + NAD+ <=> Acetoacetyl-CoA + NADH + H+ (R01975, EC 1.1.1.35). Catalysed by 3-hydroxyacyl-CoA dehydrogenase: C1H87_19425.
  Acetoacetyl-CoA <=> Acetyl-CoA. 2 Acetyl-CoA <=> CoA + Acetoacetyl-CoA (R00238, EC 2.3.1.16, 2.3.1.9). Catalysed by acetyl-CoA C-acetyltransferase: C1H87_21605; acetyl-CoA acyltransferase: C1H87_19420.
  Hexadecanoic acid <=> Palmitoyl-CoA. ATP + Hexadecanoic acid + CoA <=> AMP + Palmitoyl-CoA + Diphosphate (R01280, EC 6.2.1.3). Catalysed by long-chain-fatty-acid---CoA ligase: C1H87_19435.
  Glutaryl-CoA => Crotonoyl-CoA. Glutaryl-CoA + FAD <=> FADH2 + Crotonoyl-CoA + CO2 (R02487, EC 1.3.8.6). Catalysed by glutaryl-CoA dehydrogenase: C1H87_15040.
  Aldehyde <=> Fatty acid. Aldehyde + NAD+ + H2O <=> Fatty acid + NADH + H+ (R00631, EC 1.2.1.3). Catalysed by aldehyde dehydrogenase (NAD+): C1H87_01780.
  Oxidized rubredoxin => Reduced rubredoxin. 2 Reduced rubredoxin + NAD+ + H+ <=> 2 Oxidized rubredoxin + NADH (R02000, EC 1.18.1.3). Catalysed by 3-phenylpropionate/trans-cinnamate dioxygenase ferredoxin reductase component: C1H87_18050.

Modules complete in this genome
  beta-Oxidation, acyl-CoA synthesis (M00086)
